A KEGG organism pathway
Organism: Pseudomonas fragi (Prokaryotes > Bacteria > other Gammaproteobacteria > Pseudomonas)
The steps and any description are KEGG's general ones. This genome's genes are matched to them by orthology.
Only part of this genome's gene assignments is listed here.

Genes:
- AV641_22120: RNA degradosome polyphosphate kinase [K00937; EC 2.7.4.1]
- AV641_19520: polyribonucleotide nucleotidyltransferase [K00962; EC 2.7.7.8]
- AV641_19470: poly(A) polymerase [K00970; EC 2.7.7.19]
- eno (AV641_17845): enolase [K01689; EC 4.2.1.11]
- rho (AV641_22105): transcription termination factor Rho [K03628]
- AV641_15600: ATP-dependent DNA helicase RecQ [K03654; EC 5.6.2.4]
- AV641_21460: recombinase RecQ [K03654; EC 5.6.2.4]
- AV641_20755: RNA chaperone Hfq [K03666]
- AV641_18465: ATP-dependent RNA helicase RhlB [K03732; EC 5.6.2.7]
- dnaK (AV641_19625): molecular chaperone DnaK [K04043]
- groEL (AV641_05780): molecular chaperone GroEL [K04077; EC 5.6.1.7]
- AV641_06875: RNA helicase [K05592; EC 5.6.2.7]
- AV641_01545: DEAD/DEAH box helicase [K11927; EC 5.6.2.7]
- AV641_03350: DEAD/DEAH box helicase [K11927; EC 5.6.2.7]
- AV641_20700: exoribonuclease R [K12573; EC 3.1.13.1]

The pathway described above: RNA degradation - Pseudomonas fragi
KEGG pathway pfz03018
Class: Genetic Information Processing > Folding, sorting and degradation
